A KEGG organism pathway
Organism: Garra rufa (doctor fish) (Eukaryotes > Animals > Fishes > Cypriniformes)
Genes are placed on KEGG's reference pathway by orthology. The organism may not use every step.

[Interactions and regulation (reference wiring, genes placed by orthology)]
- cubn binds 141325478 [AMN]/141325503 [AMN].
- Cyanocobalamin/Methylcobalamin/Cobamide coenzyme binds cubn.
- Cyanocobalamin/Methylcobalamin/Cobamide coenzyme binds mmachc.
- tcn2 binds Cyanocobalamin/Methylcobalamin/Cobamide coenzyme.
- Retinol binds rbp2a.

[Genes]
- 141334124: ATP-binding cassette, subfamily C (CFTR/MRP), member 1 [K05665; EC 7.6.2.3]
- abcc1 (141334137): ATP-binding cassette, subfamily C (CFTR/MRP), member 1 [K05665; EC 7.6.2.3]
- abcc6a (141346878): ATP-binding cassette, subfamily C (CFTR/MRP), member 1 [K05665; EC 7.6.2.3]
- abcd4 (141300652): ATP-binding cassette, subfamily D (ALD), member 4 [K05678; EC 7.6.2.8]
- apoa1a (141334508): (RefSeq) apolipoprotein A-Ia [K08757]
- scarb1 (141299191): (RefSeq) scavenger receptor class B member 1 isoform X1 [K13885]
- slc5a6b (141296261): solute carrier family 5 (sodium-dependent multivitamin transporter), member 6 [K14386]
- 141340703: solute carrier family 5 (sodium-dependent multivitamin transporter), member 6 [K14386]
- apoba (141295411): (RefSeq) apolipoprotein B-100 [K14462]
- slc19a1 (141346998): solute carrier family 19 (folate transporter), member 1 [K14609]
- slc19a3a (141284536): solute carrier family 19 (thiamine transporter), member 2/3 [K14610]
- slc19a3b (141345473): solute carrier family 19 (thiamine transporter), member 2/3 [K14610]
- slc19a2 (141347501): solute carrier family 19 (thiamine transporter), member 2/3 [K14610]
- slc23a1 (141292763): solute carrier family 23 (nucleobase transporter), member 1 [K14611]
- 141301386: solute carrier family 23 (nucleobase transporter), member 1 [K14611]
- slc23a4 (141345808): solute carrier family 23 (nucleobase transporter), member 1 [K14611]
- slc46a1 (141284753): proton-coupled folate transporter isoform X1 [K14613]
- 141296333: proton-coupled folate transporter [K14613]
- cubn (141300275): (RefSeq) cubilin [K14616]
- mmachc (141283799): cyanocobalamin reductase (cyanide-eliminating) / alkylcobalamin dealkylase [K14618; EC 1.16.1.6, 2.5.1.151]
- tcn2 (141335643): transcobalamin-2 [K14619]
- slc52a3-1 (141287321): riboflavin transporter 2 [K14620]
- slc52a3-2a (141289890): riboflavin transporter 2 [K14620]
- slc52a3-2b (141342648): riboflavin transporter 2 [K14620]
- rbp2a (141284835): retinol binding protein 2 [K14622]
- 141325478: protein amnionless-like [K18259]
- 141325503: protein amnionless-like [K18259]

The pathway described above: Vitamin digestion and absorption - Garra rufa (doctor fish)
KEGG pathway grf04977
Class: Organismal Systems > Digestive system
